Organism: Solanum melongena
Source: PlantRegMap
Method: promoter scan with the factor's binding motif, no further support

Genes with the motif in their promoter (898):
Sme2.5_04947.1_g00002.1, Sme2.5_00978.1_g00003.1, Sme2.5_09727.1_g00001.1, Sme2.5_02931.1_g00002.1, Sme2.5_00135.1_g00016.1, Sme2.5_05218.1_g00007.1, Sme2.5_16761.1_g00002.1, Sme2.5_04404.1_g00001.1, Sme2.5_01851.1_g00010.1, Sme2.5_04658.1_g00005.1, Sme2.5_00029.1_g00007.1, Sme2.5_00237.1_g00006.1, Sme2.5_06399.1_g00001.1, Sme2.5_00043.1_g00012.1, Sme2.5_00885.1_g00006.1, Sme2.5_12101.1_g00001.1, Sme2.5_04658.1_g00004.1, Sme2.5_07385.1_g00005.1, Sme2.5_01717.1_g00005.1, Sme2.5_11709.1_g00004.1, Sme2.5_03428.1_g00003.1, Sme2.5_05198.1_g00001.1, Sme2.5_04312.1_g00009.1, Sme2.5_00047.1_g00008.1, Sme2.5_13028.1_g00001.1,
Sme2.5_11041.1_g00003.1, Sme2.5_13961.1_g00001.1, Sme2.5_01340.1_g00011.1, Sme2.5_03579.1_g00005.1, Sme2.5_00406.1_g00020.1, Sme2.5_04678.1_g00002.1, Sme2.5_02701.1_g00006.1, Sme2.5_02128.1_g00006.1, Sme2.5_01712.1_g00007.1, Sme2.5_00035.1_g00024.1, Sme2.5_10779.1_g00001.1, Sme2.5_03537.1_g00004.1, Sme2.5_10614.1_g00002.1, Sme2.5_00033.1_g00002.1, Sme2.5_10617.1_g00001.1, Sme2.5_03126.1_g00007.1, Sme2.5_00844.1_g00012.1, Sme2.5_00896.1_g00009.1, Sme2.5_05554.1_g00002.1, Sme2.5_03305.1_g00003.1, Sme2.5_07799.1_g00002.1, Sme2.5_03661.1_g00006.1, Sme2.5_00611.1_g00007.1, Sme2.5_19717.1_g00002.1, Sme2.5_06291.1_g00002.1,
Sme2.5_06144.1_g00001.1, Sme2.5_00452.1_g00009.1, Sme2.5_01865.1_g00006.1, Sme2.5_05955.1_g00003.1, Sme2.5_02173.1_g00005.1, Sme2.5_00289.1_g00015.1, Sme2.5_06417.1_g00006.1, Sme2.5_01636.1_g00009.1, Sme2.5_00539.1_g00001.1, Sme2.5_03951.1_g00007.1, Sme2.5_05712.1_g00001.1, Sme2.5_00018.1_g00007.1, Sme2.5_07399.1_g00003.1, Sme2.5_02421.1_g00006.1, Sme2.5_01988.1_g00005.1, Sme2.5_15518.1_g00002.1, Sme2.5_03449.1_g00008.1, Sme2.5_02177.1_g00001.1, Sme2.5_05433.1_g00003.1, Sme2.5_03209.1_g00004.1, Sme2.5_03071.1_g00006.1, Sme2.5_05652.1_g00001.1, Sme2.5_09622.1_g00001.1, Sme2.5_00907.1_g00015.1, Sme2.5_00003.1_g00027.1,
Sme2.5_00028.1_g00008.1, Sme2.5_03325.1_g00001.1, Sme2.5_05960.1_g00005.1, Sme2.5_00995.1_g00011.1, Sme2.5_05114.1_g00003.1, Sme2.5_24233.1_g00001.1, Sme2.5_00651.1_g00001.1, Sme2.5_02157.1_g00003.1, Sme2.5_01175.1_g00009.1, Sme2.5_05161.1_g00005.1, Sme2.5_04110.1_g00007.1, Sme2.5_00804.1_g00003.1, Sme2.5_00400.1_g00014.1, Sme2.5_11394.1_g00001.1, Sme2.5_01333.1_g00014.1, Sme2.5_01604.1_g00005.1, Sme2.5_02024.1_g00003.1, Sme2.5_10243.1_g00002.1, Sme2.5_00161.1_g00013.1, Sme2.5_03255.1_g00001.1, Sme2.5_00390.1_g00015.1, Sme2.5_05396.1_g00001.1, Sme2.5_13595.1_g00002.1, Sme2.5_00928.1_g00012.1, Sme2.5_04251.1_g00007.1,
Sme2.5_01012.1_g00006.1, Sme2.5_08321.1_g00003.1, Sme2.5_01055.1_g00005.1, Sme2.5_00389.1_g00015.1, Sme2.5_00590.1_g00008.1, Sme2.5_01660.1_g00001.1, Sme2.5_11807.1_g00001.1, Sme2.5_00216.1_g00007.1, Sme2.5_13244.1_g00001.1, Sme2.5_09063.1_g00005.1, Sme2.5_01179.1_g00001.1, Sme2.5_04486.1_g00005.1, Sme2.5_14479.1_g00002.1, Sme2.5_12752.1_g00003.1, Sme2.5_12616.1_g00001.1, Sme2.5_01667.1_g00009.1, Sme2.5_05396.1_g00008.1, Sme2.5_00600.1_g00008.1, Sme2.5_04411.1_g00007.1, Sme2.5_02334.1_g00009.1, Sme2.5_00204.1_g00017.1, Sme2.5_05037.1_g00007.1, Sme2.5_17427.1_g00001.1, Sme2.5_16276.1_g00001.1, Sme2.5_04848.1_g00005.1,
Sme2.5_00375.1_g00002.1, Sme2.5_01599.1_g00002.1, Sme2.5_12185.1_g00001.1, Sme2.5_02199.1_g00009.1, Sme2.5_00980.1_g00003.1, Sme2.5_01111.1_g00013.1, Sme2.5_06768.1_g00003.1, Sme2.5_01445.1_g00012.1, Sme2.5_00818.1_g00016.1, Sme2.5_05749.1_g00008.1, Sme2.5_00397.1_g00015.1, Sme2.5_04655.1_g00006.1, Sme2.5_03890.1_g00002.1, Sme2.5_09790.1_g00005.1, Sme2.5_00982.1_g00001.1, Sme2.5_01044.1_g00003.1, Sme2.5_12701.1_g00002.1, Sme2.5_01897.1_g00004.1, Sme2.5_01599.1_g00003.1, Sme2.5_03130.1_g00007.1, Sme2.5_03548.1_g00003.1, Sme2.5_00662.1_g00002.1, Sme2.5_03284.1_g00005.1, Sme2.5_01143.1_g00002.1, Sme2.5_00043.1_g00010.1,
Sme2.5_07228.1_g00002.1, Sme2.5_01984.1_g00001.1, Sme2.5_22131.1_g00001.1, Sme2.5_02074.1_g00010.1, Sme2.5_00793.1_g00001.1, Sme2.5_00423.1_g00015.1, Sme2.5_09680.1_g00001.1, Sme2.5_00200.1_g00011.1, Sme2.5_08053.1_g00004.1, Sme2.5_02026.1_g00005.1, Sme2.5_01027.1_g00003.1, Sme2.5_00739.1_g00014.1, Sme2.5_05447.1_g00005.1, Sme2.5_16114.1_g00001.1, Sme2.5_00333.1_g00008.1, Sme2.5_00330.1_g00016.1, Sme2.5_13974.1_g00001.1, Sme2.5_00119.1_g00011.1, Sme2.5_01465.1_g00006.1, Sme2.5_00059.1_g00013.1, Sme2.5_01212.1_g00004.1, Sme2.5_03936.1_g00011.1, Sme2.5_00785.1_g00003.1, Sme2.5_06508.1_g00004.1, Sme2.5_29237.1_g00001.1,
Sme2.5_07454.1_g00004.1, Sme2.5_07865.1_g00001.1, Sme2.5_01742.1_g00003.1, Sme2.5_04494.1_g00002.1, Sme2.5_00605.1_g00009.1, Sme2.5_00043.1_g00027.1, Sme2.5_04608.1_g00006.1, Sme2.5_01684.1_g00002.1, Sme2.5_24586.1_g00001.1, Sme2.5_04442.1_g00004.1, Sme2.5_07671.1_g00002.1, Sme2.5_04581.1_g00005.1, Sme2.5_00576.1_g00004.1, Sme2.5_09361.1_g00001.1, Sme2.5_03136.1_g00006.1, Sme2.5_07733.1_g00003.1, Sme2.5_00335.1_g00003.1, Sme2.5_05716.1_g00001.1, Sme2.5_06156.1_g00002.1, Sme2.5_05831.1_g00003.1, Sme2.5_01943.1_g00016.1, Sme2.5_01607.1_g00006.1, Sme2.5_00020.1_g00010.1, Sme2.5_02672.1_g00003.1, Sme2.5_10815.1_g00002.1,
Sme2.5_02400.1_g00009.1, Sme2.5_03215.1_g00001.1, Sme2.5_02404.1_g00008.1, Sme2.5_00943.1_g00009.1, Sme2.5_02028.1_g00009.1, Sme2.5_00341.1_g00013.1, Sme2.5_05184.1_g00005.1, Sme2.5_01819.1_g00004.1, Sme2.5_07618.1_g00002.1, Sme2.5_08765.1_g00003.1, Sme2.5_10917.1_g00001.1, Sme2.5_06821.1_g00006.1, Sme2.5_04553.1_g00004.1, Sme2.5_16447.1_g00001.1, Sme2.5_01320.1_g00010.1, Sme2.5_04930.1_g00005.1, Sme2.5_00725.1_g00012.1, Sme2.5_02807.1_g00003.1, Sme2.5_03056.1_g00001.1, Sme2.5_14251.1_g00002.1, Sme2.5_06614.1_g00004.1, Sme2.5_03318.1_g00004.1, Sme2.5_06459.1_g00003.1, Sme2.5_01660.1_g00009.1, Sme2.5_00422.1_g00029.1,
Sme2.5_05468.1_g00002.1, Sme2.5_04550.1_g00005.1, Sme2.5_00210.1_g00012.1, Sme2.5_01946.1_g00003.1, Sme2.5_01826.1_g00007.1, Sme2.5_02104.1_g00001.1, Sme2.5_01422.1_g00010.1, Sme2.5_07531.1_g00002.1, Sme2.5_03113.1_g00005.1, Sme2.5_00256.1_g00010.1, Sme2.5_00894.1_g00005.1, Sme2.5_01616.1_g00005.1, Sme2.5_00128.1_g00018.1, Sme2.5_00605.1_g00013.1, Sme2.5_11049.1_g00001.1, Sme2.5_01749.1_g00007.1, Sme2.5_17122.1_g00001.1, Sme2.5_23868.1_g00001.1, Sme2.5_03491.1_g00002.1, Sme2.5_30770.1_g00001.1, Sme2.5_00754.1_g00012.1, Sme2.5_11327.1_g00001.1, Sme2.5_10599.1_g00002.1, Sme2.5_01959.1_g00004.1, Sme2.5_25313.1_g00001.1,
Sme2.5_08225.1_g00001.1, Sme2.5_00418.1_g00001.1, Sme2.5_05185.1_g00005.1, Sme2.5_09401.1_g00002.1, Sme2.5_07018.1_g00003.1, Sme2.5_00535.1_g00010.1, Sme2.5_16832.1_g00002.1, Sme2.5_03868.1_g00006.1, Sme2.5_04291.1_g00007.1, Sme2.5_00212.1_g00017.1, Sme2.5_03455.1_g00004.1, Sme2.5_04547.1_g00003.1, Sme2.5_05020.1_g00003.1, Sme2.5_00281.1_g00007.1, Sme2.5_22277.1_g00001.1, Sme2.5_04806.1_g00006.1, Sme2.5_01760.1_g00001.1, Sme2.5_00126.1_g00017.1, Sme2.5_11906.1_g00001.1, Sme2.5_02336.1_g00005.1, Sme2.5_01759.1_g00005.1, Sme2.5_07440.1_g00003.1, Sme2.5_00216.1_g00015.1, Sme2.5_11433.1_g00001.1, Sme2.5_00682.1_g00020.1,
Sme2.5_09705.1_g00001.1, Sme2.5_02714.1_g00007.1, Sme2.5_07439.1_g00003.1, Sme2.5_01285.1_g00003.1, Sme2.5_02230.1_g00006.1, Sme2.5_00954.1_g00009.1, Sme2.5_05201.1_g00005.1, Sme2.5_09617.1_g00004.1, Sme2.5_01040.1_g00002.1, Sme2.5_07981.1_g00006.1, Sme2.5_00066.1_g00031.1, Sme2.5_02664.1_g00007.1, Sme2.5_14775.1_g00001.1, Sme2.5_00068.1_g00027.1, Sme2.5_01907.1_g00012.1, Sme2.5_09576.1_g00002.1, Sme2.5_02000.1_g00009.1, Sme2.5_04601.1_g00001.1, Sme2.5_21771.1_g00001.1, Sme2.5_03088.1_g00007.1, Sme2.5_19858.1_g00001.1, Sme2.5_14138.1_g00002.1, Sme2.5_00252.1_g00012.1, Sme2.5_04449.1_g00004.1, Sme2.5_04029.1_g00006.1,
Sme2.5_00316.1_g00002.1, Sme2.5_03701.1_g00002.1, Sme2.5_03588.1_g00001.1, Sme2.5_04060.1_g00004.1, Sme2.5_01228.1_g00011.1, Sme2.5_00012.1_g00031.1, Sme2.5_00119.1_g00019.1, Sme2.5_05138.1_g00002.1, Sme2.5_06941.1_g00003.1, Sme2.5_00365.1_g00003.1, Sme2.5_01653.1_g00010.1, Sme2.5_02660.1_g00003.1, Sme2.5_01034.1_g00006.1, Sme2.5_01747.1_g00002.1, Sme2.5_00567.1_g00007.1, Sme2.5_00649.1_g00002.1, Sme2.5_00064.1_g00003.1, Sme2.5_01354.1_g00002.1, Sme2.5_15930.1_g00001.1, Sme2.5_00583.1_g00008.1, Sme2.5_01535.1_g00014.1, Sme2.5_05179.1_g00004.1, Sme2.5_00040.1_g00016.1, Sme2.5_08266.1_g00003.1, Sme2.5_10997.1_g00001.1,
Sme2.5_05302.1_g00002.1, Sme2.5_03787.1_g00005.1, Sme2.5_01998.1_g00004.1, Sme2.5_00409.1_g00002.1, Sme2.5_04128.1_g00001.1, Sme2.5_02779.1_g00009.1, Sme2.5_20609.1_g00001.1, Sme2.5_00086.1_g00003.1, Sme2.5_00307.1_g00016.1, Sme2.5_01779.1_g00010.1, Sme2.5_00633.1_g00006.1, Sme2.5_00613.1_g00014.1, Sme2.5_03220.1_g00007.1, Sme2.5_09096.1_g00001.1, Sme2.5_00048.1_g00030.1, Sme2.5_03104.1_g00001.1, Sme2.5_04723.1_g00002.1, Sme2.5_03961.1_g00005.1, Sme2.5_17879.1_g00001.1, Sme2.5_01479.1_g00006.1, Sme2.5_02274.1_g00006.1, Sme2.5_00414.1_g00002.1, Sme2.5_11159.1_g00005.1, Sme2.5_01704.1_g00004.1, Sme2.5_01344.1_g00008.1,
Sme2.5_03164.1_g00004.1, Sme2.5_02828.1_g00002.1, Sme2.5_00320.1_g00011.1, Sme2.5_00186.1_g00012.1, Sme2.5_06914.1_g00002.1, Sme2.5_03893.1_g00002.1, Sme2.5_15608.1_g00001.1, Sme2.5_13701.1_g00003.1, Sme2.5_07036.1_g00004.1, Sme2.5_05273.1_g00010.1, Sme2.5_03515.1_g00005.1, Sme2.5_01507.1_g00003.1, Sme2.5_00194.1_g00003.1, Sme2.5_11483.1_g00001.1, Sme2.5_05712.1_g00002.1, Sme2.5_05602.1_g00003.1, Sme2.5_03015.1_g00006.1, Sme2.5_00830.1_g00012.1, Sme2.5_13032.1_g00003.1, Sme2.5_00836.1_g00003.1, Sme2.5_11031.1_g00002.1, Sme2.5_00137.1_g00021.1, Sme2.5_01194.1_g00002.1, Sme2.5_00976.1_g00013.1, Sme2.5_05014.1_g00001.1,
Sme2.5_05837.1_g00001.1, Sme2.5_01560.1_g00006.1, Sme2.5_00017.1_g00044.1, Sme2.5_00282.1_g00001.1, Sme2.5_00345.1_g00014.1, Sme2.5_07023.1_g00004.1, Sme2.5_01113.1_g00012.1, Sme2.5_04121.1_g00003.1, Sme2.5_00961.1_g00011.1, Sme2.5_03062.1_g00002.1, Sme2.5_02360.1_g00006.1, Sme2.5_11036.1_g00001.1, Sme2.5_15453.1_g00001.1, Sme2.5_01581.1_g00007.1, Sme2.5_06232.1_g00002.1, Sme2.5_11730.1_g00001.1, Sme2.5_01191.1_g00004.1, Sme2.5_05928.1_g00001.1, Sme2.5_01421.1_g00008.1, Sme2.5_00587.1_g00007.1, Sme2.5_22227.1_g00001.1, Sme2.5_02588.1_g00003.1, Sme2.5_06118.1_g00002.1, Sme2.5_05173.1_g00004.1, Sme2.5_06827.1_g00002.1,
Sme2.5_07379.1_g00002.1, Sme2.5_04086.1_g00004.1, Sme2.5_06898.1_g00005.1, Sme2.5_03215.1_g00005.1, Sme2.5_10370.1_g00001.1, Sme2.5_01057.1_g00005.1, Sme2.5_05546.1_g00001.1, Sme2.5_01668.1_g00011.1, Sme2.5_12857.1_g00002.1, Sme2.5_02982.1_g00006.1, Sme2.5_05238.1_g00005.1, Sme2.5_00593.1_g00007.1, Sme2.5_02058.1_g00003.1, Sme2.5_14726.1_g00001.1, Sme2.5_03564.1_g00007.1, Sme2.5_16367.1_g00001.1, Sme2.5_00146.1_g00004.1, Sme2.5_13701.1_g00002.1, Sme2.5_01492.1_g00005.1, Sme2.5_03201.1_g00003.1, Sme2.5_03681.1_g00016.1, Sme2.5_03314.1_g00018.1, Sme2.5_02472.1_g00001.1, Sme2.5_20715.1_g00001.1, Sme2.5_03592.1_g00007.1,
Sme2.5_01649.1_g00008.1, Sme2.5_06126.1_g00002.1, Sme2.5_00428.1_g00013.1, Sme2.5_00179.1_g00026.1, Sme2.5_11075.1_g00001.1, Sme2.5_19006.1_g00001.1, Sme2.5_03050.1_g00004.1, Sme2.5_02389.1_g00006.1, Sme2.5_05264.1_g00002.1, Sme2.5_11385.1_g00001.1, Sme2.5_01742.1_g00008.1, Sme2.5_10454.1_g00002.1, Sme2.5_01674.1_g00007.1, Sme2.5_08994.1_g00002.1, Sme2.5_06323.1_g00002.1, Sme2.5_03737.1_g00008.1, Sme2.5_03105.1_g00006.1, Sme2.5_04228.1_g00002.1, Sme2.5_06742.1_g00002.1, Sme2.5_08530.1_g00001.1, Sme2.5_00522.1_g00011.1, Sme2.5_04174.1_g00001.1, Sme2.5_02061.1_g00001.1, Sme2.5_10310.1_g00003.1, Sme2.5_03464.1_g00008.1,
Sme2.5_08926.1_g00001.1, Sme2.5_08053.1_g00005.1, Sme2.5_05840.1_g00002.1, Sme2.5_10438.1_g00001.1, Sme2.5_05447.1_g00004.1, Sme2.5_03014.1_g00007.1, Sme2.5_01472.1_g00001.1, Sme2.5_02827.1_g00003.1, Sme2.5_02047.1_g00008.1, Sme2.5_07897.1_g00003.1, Sme2.5_09979.1_g00001.1, Sme2.5_02378.1_g00008.1, Sme2.5_05745.1_g00003.1, Sme2.5_12388.1_g00001.1, Sme2.5_02938.1_g00006.1, Sme2.5_00365.1_g00002.1, Sme2.5_01536.1_g00009.1, Sme2.5_07722.1_g00001.1, Sme2.5_00061.1_g00006.1, Sme2.5_04568.1_g00004.1, Sme2.5_11931.1_g00001.1, Sme2.5_01645.1_g00004.1, Sme2.5_01913.1_g00007.1, Sme2.5_05686.1_g00004.1, Sme2.5_06378.1_g00003.1,
Sme2.5_07316.1_g00002.1, Sme2.5_04090.1_g00002.1, Sme2.5_02817.1_g00003.1, Sme2.5_00663.1_g00008.1, Sme2.5_05989.1_g00001.1, Sme2.5_14251.1_g00003.1, Sme2.5_08825.1_g00002.1, Sme2.5_13814.1_g00001.1, Sme2.5_00157.1_g00014.1, Sme2.5_10877.1_g00002.1, Sme2.5_00085.1_g00045.1, Sme2.5_01029.1_g00004.1, Sme2.5_05428.1_g00004.1, Sme2.5_02847.1_g00003.1, Sme2.5_06821.1_g00002.1, Sme2.5_02856.1_g00009.1, Sme2.5_01334.1_g00003.1, Sme2.5_31405.1_g00001.1, Sme2.5_08307.1_g00003.1, Sme2.5_03273.1_g00003.1, Sme2.5_01091.1_g00003.1, Sme2.5_00058.1_g00019.1, Sme2.5_00257.1_g00009.1, Sme2.5_01206.1_g00007.1, Sme2.5_00514.1_g00001.1,
Sme2.5_00886.1_g00007.1, Sme2.5_01517.1_g00001.1, Sme2.5_04789.1_g00003.1, Sme2.5_07716.1_g00002.1, Sme2.5_02006.1_g00005.1, Sme2.5_07481.1_g00002.1, Sme2.5_01741.1_g00020.1, Sme2.5_00220.1_g00004.1, Sme2.5_06366.1_g00002.1, Sme2.5_04730.1_g00001.1, Sme2.5_09141.1_g00003.1, Sme2.5_11730.1_g00003.1, Sme2.5_04519.1_g00002.1, Sme2.5_01741.1_g00021.1, Sme2.5_07389.1_g00003.1, Sme2.5_06090.1_g00002.1, Sme2.5_05640.1_g00003.1, Sme2.5_03218.1_g00003.1, Sme2.5_07055.1_g00010.1, Sme2.5_03112.1_g00002.1, Sme2.5_01653.1_g00004.1, Sme2.5_11453.1_g00001.1, Sme2.5_05584.1_g00005.1, Sme2.5_00653.1_g00022.1, Sme2.5_01685.1_g00010.1,
Sme2.5_18557.1_g00001.1, Sme2.5_10138.1_g00001.1, Sme2.5_03274.1_g00009.1, Sme2.5_00702.1_g00008.1, Sme2.5_00615.1_g00010.1, Sme2.5_03601.1_g00002.1, Sme2.5_06752.1_g00002.1, Sme2.5_13776.1_g00001.1, Sme2.5_00227.1_g00003.1, Sme2.5_08989.1_g00002.1, Sme2.5_17285.1_g00001.1, Sme2.5_03402.1_g00003.1, Sme2.5_05363.1_g00004.1, Sme2.5_02962.1_g00001.1, Sme2.5_00039.1_g00003.1, Sme2.5_09629.1_g00003.1, Sme2.5_02116.1_g00006.1, Sme2.5_11958.1_g00002.1, Sme2.5_11907.1_g00002.1, Sme2.5_05841.1_g00004.1, Sme2.5_01162.1_g00007.1, Sme2.5_01983.1_g00010.1, Sme2.5_05449.1_g00003.1, Sme2.5_01231.1_g00008.1, Sme2.5_03180.1_g00001.1,
Sme2.5_00073.1_g00010.1, Sme2.5_11453.1_g00002.1, Sme2.5_00398.1_g00013.1, Sme2.5_06728.1_g00008.1, Sme2.5_01390.1_g00001.1, Sme2.5_02622.1_g00008.1, Sme2.5_14414.1_g00002.1, Sme2.5_09481.1_g00005.1, Sme2.5_02214.1_g00002.1, Sme2.5_22227.1_g00002.1, Sme2.5_05917.1_g00003.1, Sme2.5_02883.1_g00007.1, Sme2.5_00112.1_g00030.1, Sme2.5_00063.1_g00005.1, Sme2.5_00937.1_g00015.1, Sme2.5_00177.1_g00008.1, Sme2.5_01225.1_g00004.1, Sme2.5_05158.1_g00004.1, Sme2.5_11192.1_g00001.1, Sme2.5_00544.1_g00006.1, Sme2.5_01566.1_g00001.1, Sme2.5_00051.1_g00026.1, Sme2.5_04797.1_g00008.1, Sme2.5_08193.1_g00004.1, Sme2.5_06475.1_g00001.1,
Sme2.5_07322.1_g00003.1, Sme2.5_09529.1_g00003.1, Sme2.5_00192.1_g00016.1, Sme2.5_09492.1_g00001.1, Sme2.5_00059.1_g00012.1, Sme2.5_00911.1_g00005.1, Sme2.5_03129.1_g00001.1, Sme2.5_06252.1_g00003.1, Sme2.5_04065.1_g00003.1, Sme2.5_13306.1_g00001.1, Sme2.5_00069.1_g00026.1, Sme2.5_03391.1_g00006.1, Sme2.5_02028.1_g00001.1, Sme2.5_00295.1_g00015.1, Sme2.5_11038.1_g00003.1, Sme2.5_11002.1_g00002.1, Sme2.5_02546.1_g00003.1, Sme2.5_04836.1_g00004.1, Sme2.5_04759.1_g00005.1, Sme2.5_00860.1_g00010.1, Sme2.5_02593.1_g00004.1, Sme2.5_05104.1_g00004.1, Sme2.5_00474.1_g00017.1, Sme2.5_10106.1_g00002.1, Sme2.5_03772.1_g00006.1,
Sme2.5_28825.1_g00001.1, Sme2.5_08204.1_g00002.1, Sme2.5_08825.1_g00003.1, Sme2.5_05080.1_g00003.1, Sme2.5_03258.1_g00004.1, Sme2.5_02475.1_g00008.1, Sme2.5_03182.1_g00007.1, Sme2.5_02982.1_g00002.1, Sme2.5_01244.1_g00008.1, Sme2.5_03466.1_g00001.1, Sme2.5_03410.1_g00006.1, Sme2.5_08934.1_g00001.1, Sme2.5_00652.1_g00015.1, Sme2.5_00389.1_g00017.1, Sme2.5_00001.1_g00007.1, Sme2.5_03527.1_g00002.1, Sme2.5_00595.1_g00005.1, Sme2.5_06293.1_g00001.1, Sme2.5_00193.1_g00003.1, Sme2.5_00613.1_g00015.1, Sme2.5_07278.1_g00002.1, Sme2.5_01982.1_g00002.1, Sme2.5_01545.1_g00008.1, Sme2.5_08932.1_g00002.1, Sme2.5_00407.1_g00013.1,
Sme2.5_01155.1_g00001.1, Sme2.5_01173.1_g00012.1, Sme2.5_02940.1_g00001.1, Sme2.5_02111.1_g00005.1, Sme2.5_10169.1_g00001.1, Sme2.5_03077.1_g00002.1, Sme2.5_04178.1_g00002.1, Sme2.5_05396.1_g00007.1, Sme2.5_02223.1_g00002.1, Sme2.5_00143.1_g00012.1, Sme2.5_04151.1_g00005.1, Sme2.5_00861.1_g00015.1, Sme2.5_01365.1_g00001.1, Sme2.5_00510.1_g00006.1, Sme2.5_00604.1_g00010.1, Sme2.5_10180.1_g00001.1, Sme2.5_05808.1_g00002.1, Sme2.5_02432.1_g00005.1, Sme2.5_01783.1_g00006.1, Sme2.5_30174.1_g00001.1, Sme2.5_00119.1_g00013.1, Sme2.5_13986.1_g00001.1, Sme2.5_08498.1_g00001.1, Sme2.5_03131.1_g00001.1, Sme2.5_04794.1_g00003.1,
Sme2.5_00057.1_g00022.1, Sme2.5_04836.1_g00003.1, Sme2.5_01459.1_g00002.1, Sme2.5_01279.1_g00002.1, Sme2.5_08645.1_g00001.1, Sme2.5_06280.1_g00001.1, Sme2.5_00653.1_g00023.1, Sme2.5_03005.1_g00002.1, Sme2.5_00805.1_g00005.1, Sme2.5_04492.1_g00001.1, Sme2.5_02268.1_g00010.1, Sme2.5_01791.1_g00007.1, Sme2.5_00258.1_g00002.1, Sme2.5_11240.1_g00001.1, Sme2.5_04786.1_g00001.1, Sme2.5_07035.1_g00007.1, Sme2.5_09533.1_g00001.1, Sme2.5_01025.1_g00001.1, Sme2.5_10389.1_g00004.1, Sme2.5_08736.1_g00001.1, Sme2.5_01295.1_g00001.1, Sme2.5_13465.1_g00001.1, Sme2.5_08754.1_g00003.1, Sme2.5_00473.1_g00002.1, Sme2.5_01402.1_g00009.1,
Sme2.5_05704.1_g00002.1, Sme2.5_03396.1_g00008.1, Sme2.5_10072.1_g00001.1, Sme2.5_06883.1_g00001.1, Sme2.5_05283.1_g00001.1, Sme2.5_03126.1_g00002.1, Sme2.5_26175.1_g00001.1, Sme2.5_01371.1_g00006.1, Sme2.5_02006.1_g00004.1, Sme2.5_02334.1_g00002.1, Sme2.5_00060.1_g00002.1, Sme2.5_00937.1_g00005.1, Sme2.5_14142.1_g00001.1, Sme2.5_00807.1_g00002.1, Sme2.5_11080.1_g00002.1, Sme2.5_11259.1_g00001.1, Sme2.5_04506.1_g00008.1, Sme2.5_01064.1_g00010.1, Sme2.5_01304.1_g00003.1, Sme2.5_01200.1_g00010.1, Sme2.5_00902.1_g00002.1, Sme2.5_00326.1_g00014.1, Sme2.5_01960.1_g00009.1, Sme2.5_01466.1_g00007.1, Sme2.5_01684.1_g00003.1,
Sme2.5_00913.1_g00003.1, Sme2.5_11599.1_g00001.1, Sme2.5_00483.1_g00024.1, Sme2.5_07469.1_g00001.1, Sme2.5_06013.1_g00003.1, Sme2.5_03585.1_g00007.1, Sme2.5_11907.1_g00001.1, Sme2.5_00356.1_g00005.1, Sme2.5_01657.1_g00005.1, Sme2.5_00968.1_g00008.1, Sme2.5_07734.1_g00001.1, Sme2.5_07198.1_g00004.1, Sme2.5_05996.1_g00001.1, Sme2.5_05930.1_g00004.1, Sme2.5_00479.1_g00001.1, Sme2.5_00130.1_g00024.1, Sme2.5_03025.1_g00009.1, Sme2.5_00743.1_g00009.1, Sme2.5_00220.1_g00005.1, Sme2.5_01876.1_g00009.1, Sme2.5_04044.1_g00001.1, Sme2.5_03011.1_g00001.1, Sme2.5_09214.1_g00002.1, Sme2.5_09700.1_g00002.1, Sme2.5_00751.1_g00010.1,
Sme2.5_13311.1_g00003.1, Sme2.5_05152.1_g00003.1, Sme2.5_01436.1_g00004.1, Sme2.5_05304.1_g00001.1, Sme2.5_04281.1_g00001.1, Sme2.5_04452.1_g00002.1, Sme2.5_00148.1_g00015.1, Sme2.5_00211.1_g00012.1, Sme2.5_06694.1_g00003.1, Sme2.5_18224.1_g00001.1, Sme2.5_02591.1_g00006.1, Sme2.5_02770.1_g00003.1, Sme2.5_18895.1_g00001.1, Sme2.5_05653.1_g00003.1, Sme2.5_01785.1_g00002.1, Sme2.5_04032.1_g00007.1, Sme2.5_00089.1_g00007.1, Sme2.5_00724.1_g00008.1, Sme2.5_03112.1_g00001.1, Sme2.5_05705.1_g00001.1, Sme2.5_00753.1_g00011.1, Sme2.5_00864.1_g00012.1, Sme2.5_02822.1_g00006.1, Sme2.5_04354.1_g00003.1, Sme2.5_03071.1_g00005.1,
Sme2.5_09454.1_g00004.1, Sme2.5_02159.1_g00011.1, Sme2.5_02191.1_g00001.1, Sme2.5_06042.1_g00005.1, Sme2.5_00047.1_g00010.1, Sme2.5_04552.1_g00005.1, Sme2.5_00348.1_g00013.1, Sme2.5_11354.1_g00001.1, Sme2.5_06540.1_g00010.1, Sme2.5_10123.1_g00002.1, Sme2.5_11042.1_g00001.1, Sme2.5_01603.1_g00002.1, Sme2.5_13202.1_g00002.1, Sme2.5_00397.1_g00014.1, Sme2.5_02058.1_g00004.1, Sme2.5_14695.1_g00002.1, Sme2.5_00857.1_g00024.1, Sme2.5_00351.1_g00007.1, Sme2.5_00303.1_g00001.1, Sme2.5_00578.1_g00010.1, Sme2.5_03572.1_g00010.1, Sme2.5_05871.1_g00002.1, Sme2.5_00370.1_g00015.1, Sme2.5_00119.1_g00006.1, Sme2.5_00943.1_g00010.1,
Sme2.5_06715.1_g00003.1, Sme2.5_07622.1_g00003.1, Sme2.5_03541.1_g00002.1, Sme2.5_00829.1_g00020.1, Sme2.5_01132.1_g00006.1, Sme2.5_01656.1_g00009.1, Sme2.5_04916.1_g00006.1, Sme2.5_08193.1_g00007.1, Sme2.5_00930.1_g00003.1, Sme2.5_03489.1_g00010.1, Sme2.5_03417.1_g00005.1, Sme2.5_01446.1_g00008.1, Sme2.5_08724.1_g00003.1, Sme2.5_04452.1_g00003.1, Sme2.5_10513.1_g00002.1, Sme2.5_03061.1_g00007.1, Sme2.5_03391.1_g00005.1, Sme2.5_02902.1_g00002.1, Sme2.5_00474.1_g00005.1, Sme2.5_03214.1_g00015.1, Sme2.5_06527.1_g00002.1, Sme2.5_04111.1_g00004.1, Sme2.5_13996.1_g00003.1, Sme2.5_06204.1_g00001.1, Sme2.5_00845.1_g00005.1,
Sme2.5_16831.1_g00001.1, Sme2.5_06735.1_g00004.1, Sme2.5_04839.1_g00003.1, Sme2.5_12534.1_g00004.1, Sme2.5_05783.1_g00002.1, Sme2.5_01344.1_g00007.1, Sme2.5_02246.1_g00002.1, Sme2.5_07636.1_g00001.1, Sme2.5_08561.1_g00002.1, Sme2.5_00828.1_g00011.1, Sme2.5_10738.1_g00001.1, Sme2.5_17192.1_g00001.1, Sme2.5_04159.1_g00002.1, Sme2.5_03483.1_g00008.1, Sme2.5_07610.1_g00001.1, Sme2.5_01325.1_g00001.1, Sme2.5_01219.1_g00015.1, Sme2.5_06060.1_g00001.1, Sme2.5_07737.1_g00003.1, Sme2.5_08272.1_g00003.1, Sme2.5_03079.1_g00004.1, Sme2.5_02418.1_g00009.1, Sme2.5_00926.1_g00004.1, Sme2.5_06451.1_g00001.1, Sme2.5_03676.1_g00005.1,
Sme2.5_03120.1_g00005.1, Sme2.5_01396.1_g00011.1, Sme2.5_03152.1_g00001.1, Sme2.5_00258.1_g00003.1, Sme2.5_00782.1_g00019.1, Sme2.5_06001.1_g00001.1, Sme2.5_04044.1_g00005.1, Sme2.5_00528.1_g00008.1, Sme2.5_10632.1_g00002.1, Sme2.5_14159.1_g00001.1, Sme2.5_01188.1_g00009.1, Sme2.5_00109.1_g00008.1, Sme2.5_01463.1_g00007.1, Sme2.5_00216.1_g00004.1, Sme2.5_01340.1_g00009.1, Sme2.5_00231.1_g00013.1, Sme2.5_01536.1_g00002.1, Sme2.5_00311.1_g00001.1, Sme2.5_00148.1_g00016.1, Sme2.5_05106.1_g00003.1, Sme2.5_01148.1_g00004.1, Sme2.5_00852.1_g00006.1, Sme2.5_05570.1_g00003.1, Sme2.5_10531.1_g00001.1, Sme2.5_19078.1_g00001.1,
Sme2.5_09175.1_g00002.1, Sme2.5_00092.1_g00009.1, Sme2.5_00262.1_g00008.1, Sme2.5_06742.1_g00003.1, Sme2.5_01770.1_g00002.1, Sme2.5_05213.1_g00004.1, Sme2.5_02939.1_g00002.1, Sme2.5_00450.1_g00003.1, Sme2.5_02407.1_g00003.1, Sme2.5_00828.1_g00002.1, Sme2.5_02754.1_g00014.1, Sme2.5_02220.1_g00004.1, Sme2.5_14187.1_g00003.1, Sme2.5_08128.1_g00004.1, Sme2.5_03092.1_g00007.1, Sme2.5_20831.1_g00001.1, Sme2.5_18528.1_g00002.1, Sme2.5_00888.1_g00004.1, Sme2.5_03118.1_g00008.1, Sme2.5_04167.1_g00004.1, Sme2.5_01897.1_g00003.1, Sme2.5_01121.1_g00005.1, Sme2.5_00287.1_g00019.1, Sme2.5_06830.1_g00003.1, Sme2.5_08249.1_g00005.1,
Sme2.5_02841.1_g00005.1, Sme2.5_03330.1_g00002.1, Sme2.5_11669.1_g00001.1, Sme2.5_02189.1_g00006.1, Sme2.5_00348.1_g00014.1, Sme2.5_03761.1_g00003.1, Sme2.5_00662.1_g00005.1, Sme2.5_00902.1_g00006.1, Sme2.5_24934.1_g00001.1, Sme2.5_01742.1_g00007.1, Sme2.5_16895.1_g00001.1, Sme2.5_13362.1_g00001.1, Sme2.5_05194.1_g00001.1, Sme2.5_00328.1_g00002.1, Sme2.5_06787.1_g00001.1, Sme2.5_00563.1_g00009.1, Sme2.5_06705.1_g00001.1, Sme2.5_06889.1_g00002.1, Sme2.5_08107.1_g00001.1, Sme2.5_02147.1_g00001.1, Sme2.5_23235.1_g00001.1, Sme2.5_08571.1_g00002.1, Sme2.5_00852.1_g00013.1

Regulon: Sme2.5_00038.1_g00016.1 targets
